Organism: Cajanus Cajan
Source: PigeonpeaCyc enzyme list, placed on PMN pathways by enzyme name (computationally predicted pathway/genome database)

Reactions in order:
1. L-threonine => (Z)-2-aminobutenoate + H2O
   enzyme: threonine deaminase, encoded by CAJAN_06192.1
2. (Z)-2-aminobutenoate => 2-iminobutanoate (spontaneous)
3. 2-iminobutanoate + H2O => 2-oxobutanoate + ammonium (EC 3.5.99.10; spontaneous)
   follows step 1
4. H+ + pyruvate + 2-oxobutanoate => (S)-2-aceto-2-hydroxybutanoate + CO2 (EC 2.2.1.6)
   no enzyme is linked to this step in the database
   follows step 1
5. H+ + (S)-2-aceto-2-hydroxybutanoate + NADPH => (R)-2,3-dihydroxy-3-methylpentanoate + NADP+ (EC 1.1.1.86)
   no enzyme is linked to this step in the database
6. (R)-2,3-dihydroxy-3-methylpentanoate => (3S)-3-methyl-2-oxopentanoate + H2O (EC 4.2.1.9)
   no enzyme is linked to this step in the database
7. L-glutamate + (3S)-3-methyl-2-oxopentanoate => L-isoleucine + 2-oxoglutarate (EC 2.6.1.42)
   no enzyme is linked to this step in the database

Genes (1): CAJAN_06192.1

Pathway name: L-isoleucine biosynthesis I (from threonine)

Identifier: ILEUSYN-PWY
Pathway class: L-isoleucine Biosynthesis
Part of: superpathway of branched chain amino acid biosynthesis; superpathway of L-isoleucine biosynthesis I; superpathway of isoleucine and valine biosynthesis
Linked pathways: L-threonine -> L-threonine biosynthesis
Evidence in the reference record: experimental

Summary (from the reference record of this pathway):
All three branched-chain amino acids, leucine, isoleucine and valine, are essential amino acids, which human and animals must obtain from their diet. The biosynthesis pathways in plants are largely inferred from microbial pathways. Valine and leucine are both derived from pyruvate. Their biosynthesis shares the same initial steps. On the other hand, isoleucine is derived from threonine. However, the isoleucine biosynthesis pathway is almost parallel to valine biosynthesis, except for its first step which involves a threonine deaminase. These two pathways share four common enzymes, each enzyme has dual substrate specificity. Many steps in the branched-chain amino acid biosynthesis pathways are commercially significant targets for herbicides. They include threonine deaminase, acetolactate synthase, and ketol-acid reductoisomerase. This pathway occurs in plastids.
